CRISPR-Cas system in Ectothiorhodospira BSL-9

Genome GCF_001632845.1 (Gammaproteobacteria); 1 of 46 orthologous groups present.

- Csa3, CRISPR-associated protein Csa3, CARF domain (COG3415): ECTOBSL9_RS03540 (WP_240481041.1, 519 aa), ECTOBSL9_RS06130 (WP_063464323.1, 644 aa), ECTOBSL9_RS06195 (WP_063464336.1, 350 aa), ECTOBSL9_RS06485 (WP_063464381.1, 165 aa), ECTOBSL9_RS12790 (WP_063465373.1, 345 aa), ECTOBSL9_RS15600 (WP_063465828.1, 249 aa)
Not found in this genome: Cas3 (COG1203), Csm5 (COG1332), Cmr4 (COG1336), Csm3 (COG1337), Cas2 (COG1343), Cas10 (COG1353), Cmr1 (COG1367), Csm2 (COG1421), Cas4 (COG1468), Csx1 (COG1517), Cas1 (COG1518), Csm4 (COG1567), Cas6 (COG1583), Cmr6 (COG1604), Cas5 (COG1688), Cmr3 (COG1769), Cas7 (COG1857), Cas3 (COG2254), Cmr5 (COG3337), Cas9 (COG3513), Cas7 (COG3649), Csm6 (COG4006), Cas4 (COG4343), Cas6a (COG5551), Cas10d (COG5930), Cas12a (COG5931), Cas3f (COG5932), Cas5f (COG5933), Cas6e (COG5934), Cas6f (COG5935), Cas7f (COG5936), Cas8a4 (COG5937), Cas8b1 (COG5938), Cas8b2 (COG5939), Cas8b3 (COG5940), Cas8c (COG5941), Cas8e (COG5942), Cas8f (COG5943), Cas8g1 (COG5944), Csb1gr7 (COG5945), Csb5gr5 (COG5946), Csc1gr5 (COG5947), Csc2gr7 (COG5948), Cse2gr11 (COG5949), Csx10gr5 (COG5950)
